Dimethylallyl diphosphate biosynthesis in Stegodyphus mimosarum

Class: Isoprenoid biosynthesis. Proteins placed by automatic annotation (unreviewed entries).

Sub-pathway: dimethylallyl diphosphate from isopentenyl diphosphate
Step 1 of 1: isopentenyl-diphosphate Delta-isomerase (EC 5.3.3.2). Genes: X975_25503 (A0A087TC42)
  isopentenyl diphosphate = dimethylallyl diphosphate [RHEA:23284]
